Sulfur relay system - Intestinibacter bartlettii
KEGG pathway ibr04122
Organism: Intestinibacter bartlettii (Prokaryotes > Bacteria > Clostridia > Intestinibacter)
Derived from the reference map by orthology, which does not show that the pathway is active here.
Only part of this genome's gene assignments is listed here.
Class: Genetic Information Processing > Folding, sorting and degradation

## Interactions and regulation (reference wiring, genes placed by orthology)
- nifS/NQ514_12990 [iscS] activates thiI.
- thiI binds thiF.
- thiS activates thiF.

## Genes
- mnmA (NQ514_06645): tRNA 2-thiouridine(34) synthase MnmA [K00566; EC 2.8.1.13]
- thiF (NQ514_09405): sulfur carrier protein ThiS adenylyltransferase ThiF [K03148; EC 2.7.7.73]
- thiI (NQ514_12985): tRNA 4-thiouridine(8) synthase ThiI [K03151; EC 2.8.1.4]
- thiS (NQ514_09410): sulfur carrier protein [K03154]
- moaC (NQ514_03110): cyclic pyranopterin monophosphate synthase MoaC [K03637; EC 4.6.1.17]
- moaA (NQ514_03115): GTP 3',8-cyclase MoaA [K03639; EC 4.1.99.22]
- NQ514_08420: radical SAM protein [K03639; EC 4.1.99.22]
- NQ514_03125: MogA\/MoaB family molybdenum cofactor biosynthesis protein [K03831; EC 2.7.7.75]
- nifS (NQ514_06635): cysteine desulfurase NifS [K04487; EC 2.8.1.7]
- NQ514_12990: cysteine desulfurase [K04487; EC 2.8.1.7]
